# Protein modification > targeting peptide maturation > endomembrane system > SPC endoplasmic signal peptidase complex > component SPCs3

Organism: Allium sativum
Source: MapMan bin assignment (PLAZA 5.0)

Genes assigned to this bin (4):
Asa5G05945, Asa6G00234, Asa7G02436, Asa7G02437

Identifier: 18.11.1.1.4
Parent bin: Protein modification > targeting peptide maturation > endomembrane system > SPC endoplasmic signal peptidase complex
